MapMan bin: RNA processing > RNA modification > tRNA methylation > TRM8-TRM82 tRNA guanosine-methyltransferase complex > component TRM8
Species: Elaeis guineensis
Database: MapMan bin assignment (PLAZA 5.0)
Identifier: 16.5.7.3.1
Parent bin: RNA processing > RNA modification > tRNA methylation > TRM8-TRM82 tRNA guanosine-methyltransferase complex

Genes assigned to this bin (1):
- p5.00_sc00125_p0002
